7-cyano-7-deazaguanine biosynthesis in Klebsiella pneumoniae subsp. pneumoniae HS11286

Class: Purine metabolism. Proteins placed by automatic annotation (unreviewed entries).

Member: 6-carboxytetrahydropterin synthase (EC 4.1.2.50). Genes: KPHS_41960 (A0A0H3H223)
  7,8-dihydroneopterin 3'-triphosphate + H2O = 6-carboxy-5,6,7,8-tetrahydropterin + triphosphate + acetaldehyde + 2 H(+) [RHEA:27966]
Member: 7-carboxy-7-deazaguanine synthase (EC 4.3.99.3). Genes: queE (KPHS_41970, A0A0H3GSC0)
  6-carboxy-5,6,7,8-tetrahydropterin + H(+) = 7-carboxy-7-carbaguanine + NH4(+) [RHEA:27974]
Member: 7-cyano-7-deazaguanine synthase (EC 6.3.4.20). Genes: queC (KPHS_11480, A0A0H3GNL1)
  7-carboxy-7-carbaguanine + NH4(+) + 2 ATP = 7-cyano-7-carbaguanine + 2 AMP + 2 diphosphate + 2 H(+) [RHEA:27982]
